Organism: Rhipicephalus pulchellus. Proteins placed by automatic annotation (unreviewed entries).

Sub-pathway: alpha-D-mannose 1-phosphate from D-fructose 6-phosphate
Step 1 of 2: mannose-6-phosphate isomerase (EC 5.3.1.8). Genes: L7MGX3
  D-mannose 6-phosphate = D-fructose 6-phosphate [RHEA:12356]
Step 2 of 2: phosphomannomutase (EC 5.4.2.8). Genes: L7M5L4
  alpha-D-mannose 1-phosphate = D-mannose 6-phosphate [RHEA:11140]

Not placed at a step:
Other members. Genes: L7M938

Pathway: GDP-alpha-D-mannose biosynthesis (nucleotide-sugar biosynthesis) in Rhipicephalus pulchellus.
